Organism: Paraburkholderia dinghuensis. Proteins placed by automatic annotation (unreviewed entries).

Sub-pathway: L-leucine from 3-methyl-2-oxobutanoate
Step 1 of 4: 2-isopropylmalate synthase (EC 2.3.3.13). Genes: leuA (D1Y85_17120, A0A3N6N8Z2), leuA (D1Y85_06200, A0A3N6NIH3)
  3-methyl-2-oxobutanoate + acetyl-CoA + H2O = (2S)-2-isopropylmalate + CoA + H(+) [RHEA:21524]
Step 2 of 4: 3-isopropylmalate dehydratase (EC 4.2.1.33). Genes: leuC (D1Y85_13530, A0A3N6N4S0), leuD (D1Y85_13540, A0A3N6NXX1)
  (2R,3S)-3-isopropylmalate = (2S)-2-isopropylmalate [RHEA:32287]
Step 3 of 4: 3-isopropylmalate dehydrogenase (EC 1.1.1.85). Genes: leuB (D1Y85_13545, A0A3N6MP16)
  (2R,3S)-3-isopropylmalate + NAD(+) = 4-methyl-2-oxopentanoate + CO2 + NADH [RHEA:32271]
Step 4 of 4: branched-chain-amino-acid transaminase (EC 2.6.1.42). Genes: D1Y85_10850 (A0A3N6MT39)
  L-isoleucine + 2-oxoglutarate = (S)-3-methyl-2-oxopentanoate + L-glutamate [RHEA:24801]
  L-leucine + 2-oxoglutarate = 4-methyl-2-oxopentanoate + L-glutamate [RHEA:18321]
  L-valine + 2-oxoglutarate = 3-methyl-2-oxobutanoate + L-glutamate [RHEA:24813]

Pathway: L-leucine biosynthesis (amino-acid biosynthesis) in Paraburkholderia dinghuensis.
